MapMan bin: Vesicle trafficking > post-Golgi trafficking > vesicle tethering > Golgin-mediated tethering > golgin (CASP)
Species: Schrenkiella parvula
Database: MapMan bin assignment (PLAZA 5.0)
Identifier: 22.3.4.10.2
Parent bin: Vesicle trafficking > post-Golgi trafficking > vesicle tethering > Golgin-mediated tethering

Genes assigned to this bin (1):
- Sp3g16570
